Organism: Miscanthus sinensis
Source: MapMan bin assignment (PLAZA 5.0)

Guanylyltransferase (4):
Misin05G104300, Misin11G210800, Misin16G212500, Misin17G214800

MapMan bin: RNA processing > RNA modification > histidine-tRNA maturation
Identifier: 16.5.10
Parent bin: RNA processing > RNA modification
Child terms with annotated genes: RNA processing > RNA modification > histidine-tRNA maturation > histidine-tRNA guanylyltransferase (ICA) (4)
